# Nitrogen metabolism - Pyrococcus kukulkanii
KEGG pathway pyc00910
Organism: Pyrococcus kukulkanii (Prokaryotes > Archaea > Methanobacteriota > Pyrococcus)
Projected from a reference pathway through KEGG orthologs, so not all of it need apply to this organism.
Only part of this genome's gene assignments is listed here.
Class: Metabolism > Energy metabolism

[Reactions]
  Carbamoyl phosphate => Carbamate. ATP + Carbamate <=> ADP + Carbamoyl phosphate (R01395, EC 2.7.2.2). Catalysed by carbamate kinase: TQ32_04120.
